FANhyb_rscf00000518.1.g00003.1 targets
Fragaria x ananassa, PlantRegMap

Method: promoter scan with the factor's binding motif, no further support

Genes with the motif in their promoter (167):
FANhyb_icon00000034_a.1.g00001.1, FANhyb_icon00000406_a.1.g00001.1, FANhyb_icon00000451_a.1.g00001.1, FANhyb_icon00000738_a.1.g00002.1, FANhyb_icon00000832_a.1.g00001.1, FANhyb_icon00001054_a.1.g00001.1, FANhyb_icon00001125_a.1.g00001.1, FANhyb_icon00001189_a.1.g00001.1, FANhyb_icon00001889_a.1.g00001.1, FANhyb_icon00002095_a.1.g00001.1, FANhyb_icon00002413_a.1.g00001.1, FANhyb_icon00003118_a.1.g00001.1, FANhyb_icon00003234_a.1.g00001.1, FANhyb_icon00003471_a.1.g00001.1, FANhyb_icon00003875_a.1.g00001.1, FANhyb_icon00004848_a.1.g00001.1, FANhyb_icon00004967_a.1.g00001.1, FANhyb_icon00005222_a.1.g00001.1, FANhyb_icon00005335_a.1.g00001.1, FANhyb_icon00005439_a.1.g00001.1, FANhyb_icon00005674_a.1.g00001.1, FANhyb_icon00005812_a.1.g00001.1, FANhyb_icon00005831_a.1.g00001.1, FANhyb_icon00005876_a.1.g00001.1, FANhyb_icon00006059_a.1.g00001.1,
FANhyb_icon00007204_a.1.g00001.1, FANhyb_icon00007204_a.1.g00002.1, FANhyb_icon00007416_a.1.g00001.1, FANhyb_icon00007716_a.1.g00001.1, FANhyb_icon00008833_a.1.g00001.1, FANhyb_icon00009518_a.1.g00001.1, FANhyb_icon00009602_a.1.g00001.1, FANhyb_icon00009604_a.1.g00001.1, FANhyb_icon00009622_a.1.g00001.1, FANhyb_icon00012029_a.1.g00001.1, FANhyb_icon00012082_a.1.g00001.1, FANhyb_icon00012233_a.1.g00001.1, FANhyb_icon00013293_a.1.g00001.1, FANhyb_icon00013457_a.1.g00001.1, FANhyb_icon00013979_a.1.g00001.1, FANhyb_icon00018513_a.1.g00001.1, FANhyb_icon00018666_a.1.g00001.1, FANhyb_icon00019013_a.1.g00001.1, FANhyb_icon00021459_a.1.g00001.1, FANhyb_icon00022177_a.1.g00001.1, FANhyb_icon00023087_a.1.g00001.1, FANhyb_icon00023591_a.1.g00001.1, FANhyb_icon00027331_a.1.g00001.1, FANhyb_icon00030525_a.1.g00001.1, FANhyb_icon00031956_a.1.g00001.1,
FANhyb_icon00037209_a.1.g00001.1, FANhyb_icon00039659_a.1.g00001.1, FANhyb_icon00045980_a.1.g00001.1, FANhyb_icon18107193_s.1.g00001.1, FANhyb_icon18297255_r.1.g00001.1, FANhyb_icon18459499_s.1.g00001.1, FANhyb_icon18615519_s.1.g00001.1, FANhyb_icon18743505_o.1.g00001.1, FANhyb_icon19707257_s.1.g00001.1, FANhyb_icon19964845_s.1.g00001.1, FANhyb_icon20336639_s.1.g00001.1, FANhyb_icon20521721_s.1.g00001.1, FANhyb_rscf00000001.1.g00027.1, FANhyb_rscf00000004.1.g00019.1, FANhyb_rscf00000004.1.g00035.1, FANhyb_rscf00000004.1.g00042.1, FANhyb_rscf00000012.1.g00008.1, FANhyb_rscf00000012.1.g00013.1, FANhyb_rscf00000016.1.g00019.1, FANhyb_rscf00000018.1.g00019.1, FANhyb_rscf00000019.1.g00012.1, FANhyb_rscf00000023.1.g00024.1, FANhyb_rscf00000026.1.g00035.1, FANhyb_rscf00000027.1.g00013.1, FANhyb_rscf00000030.1.g00019.1,
FANhyb_rscf00000044.1.g00012.1, FANhyb_rscf00000046.1.g00023.1, FANhyb_rscf00000069.1.g00004.1, FANhyb_rscf00000073.1.g00012.1, FANhyb_rscf00000082.1.g00019.1, FANhyb_rscf00000083.1.g00009.1, FANhyb_rscf00000083.1.g00010.1, FANhyb_rscf00000112.1.g00012.1, FANhyb_rscf00000135.1.g00017.1, FANhyb_rscf00000141.1.g00008.1, FANhyb_rscf00000144.1.g00004.1, FANhyb_rscf00000152.1.g00002.1, FANhyb_rscf00000168.1.g00001.1, FANhyb_rscf00000177.1.g00004.1, FANhyb_rscf00000214.1.g00016.1, FANhyb_rscf00000237.1.g00009.1, FANhyb_rscf00000247.1.g00003.1, FANhyb_rscf00000302.1.g00009.1, FANhyb_rscf00000304.1.g00005.1, FANhyb_rscf00000320.1.g00011.1, FANhyb_rscf00000332.1.g00002.1, FANhyb_rscf00000334.1.g00006.1, FANhyb_rscf00000336.1.g00008.1, FANhyb_rscf00000344.1.g00007.1, FANhyb_rscf00000345.1.g00007.1,
FANhyb_rscf00000359.1.g00002.1, FANhyb_rscf00000399.1.g00005.1, FANhyb_rscf00000446.1.g00004.1, FANhyb_rscf00000474.1.g00004.1, FANhyb_rscf00000484.1.g00005.1, FANhyb_rscf00000512.1.g00009.1, FANhyb_rscf00000517.1.g00002.1, FANhyb_rscf00000545.1.g00001.1, FANhyb_rscf00000554.1.g00008.1, FANhyb_rscf00000562.1.g00004.1, FANhyb_rscf00000596.1.g00002.1, FANhyb_rscf00000608.1.g00001.1, FANhyb_rscf00000620.1.g00005.1, FANhyb_rscf00000644.1.g00004.1, FANhyb_rscf00000656.1.g00005.1, FANhyb_rscf00000691.1.g00001.1, FANhyb_rscf00000702.1.g00007.1, FANhyb_rscf00000716.1.g00006.1, FANhyb_rscf00000728.1.g00004.1, FANhyb_rscf00000749.1.g00002.1, FANhyb_rscf00000782.1.g00005.1, FANhyb_rscf00000782.1.g00006.1, FANhyb_rscf00000802.1.g00006.1, FANhyb_rscf00000804.1.g00001.1, FANhyb_rscf00000925.1.g00002.1,
FANhyb_rscf00000985.1.g00001.1, FANhyb_rscf00001006.1.g00008.1, FANhyb_rscf00001061.1.g00002.1, FANhyb_rscf00001089.1.g00001.1, FANhyb_rscf00001114.1.g00003.1, FANhyb_rscf00001132.1.g00002.1, FANhyb_rscf00001132.1.g00003.1, FANhyb_rscf00001230.1.g00003.1, FANhyb_rscf00001261.1.g00001.1, FANhyb_rscf00001285.1.g00004.1, FANhyb_rscf00001366.1.g00003.1, FANhyb_rscf00001420.1.g00002.1, FANhyb_rscf00001538.1.g00001.1, FANhyb_rscf00001691.1.g00003.1, FANhyb_rscf00001774.1.g00002.1, FANhyb_rscf00001806.1.g00002.1, FANhyb_rscf00001813.1.g00002.1, FANhyb_rscf00001837.1.g00002.1, FANhyb_rscf00002157.1.g00002.1, FANhyb_rscf00002262.1.g00001.1, FANhyb_rscf00002959.1.g00001.1, FANhyb_rscf00003074.1.g00001.1, FANhyb_rscf00003100.1.g00001.1, FANhyb_rscf00003202.1.g00001.1, FANhyb_rscf00003573.1.g00001.1,
FANhyb_rscf00003785.1.g00001.1, FANhyb_rscf00003972.1.g00001.1, FANhyb_rscf00004175.1.g00001.1, FANhyb_rscf00004290.1.g00001.1, FANhyb_rscf00004655.1.g00001.1, FANhyb_rscf00004839.1.g00001.1, FANhyb_rscf00004998.1.g00002.1, FANhyb_rscf00005268.1.g00001.1, FANhyb_rscf00005466.1.g00001.1, FANhyb_rscf00005656.1.g00001.1, FANhyb_rscf00006413.1.g00001.1, FANhyb_rscf00006622.1.g00001.1, FANhyb_rscf00006643.1.g00001.1, FANhyb_rscf00007072.1.g00001.1, FANhyb_rscf00007134.1.g00001.1, FANhyb_rscf00007306.1.g00001.1, FANhyb_rscf00007446.1.g00001.1
